Organism: Eucalyptus grandis
Source: MapMan bin assignment (PLAZA 5.0)

Genes assigned to this bin (1):
- LOC104415843 (tRNA(His) guanylyltransferase 2)

MapMan bin: RNA processing > RNA modification > histidine-tRNA maturation > histidine-tRNA guanylyltransferase (ICA)
Identifier: 16.5.10.1
Parent bin: RNA processing > RNA modification > histidine-tRNA maturation
